Organism: Desulfocurvibacter africanus sub africanus Walvis Bay, genome GCF_000212675.2 (Thermodesulfobacteriota); 7 of 8 orthologous groups of one pathway present.

- Zwf, Glucose-6-phosphate dehydrogenase (COG0364; EC 1.1.1.49): DESAF_RS00440 (WP_014258327.1, 523 aa)
  D-glucose 6-phosphate + NADP(+) = 6-phospho-D-glucono-1,5-lactone + NADPH + H(+)
- Pgl, 6-phosphogluconolactonase (COG0363; EC 3.1.1.31): DESAF_RS00450 (WP_014258329.1, 234 aa)
  6-phospho-D-glucono-1,5-lactone + H2O = 6-phospho-D-gluconate + H(+)
- Rpe, Ribulose-5-phosphate 3-epimerase (COG0036; EC 5.1.3.1): DESAF_RS13190 (WP_014260650.1, 240 aa)
  D-ribulose 5-phosphate = D-xylulose 5-phosphate
- RpiA, Ribose 5-phosphate isomerase A (COG0120; EC 5.3.1.6): DESAF_RS01530 (WP_014258518.1, 246 aa)
  aldehydo-D-ribose 5-phosphate = D-ribulose 5-phosphate
- RpiB, Ribose 5-phosphate isomerase B (COG0698; EC 5.3.1.6): DESAF_RS10500 (WP_014260165.1, 152 aa)
  aldehydo-D-ribose 5-phosphate = D-ribulose 5-phosphate
- TktA, Transketolase (COG0021; EC 2.2.1.1): DESAF_RS00445 (WP_014258328.1, 614 aa), DESAF_RS01520 (WP_014258516.1, 621 aa), DESAF_RS12295 (WP_014260477.1, 668 aa)
  D-sedoheptulose 7-phosphate + D-glyceraldehyde 3-phosphate = aldehydo-D-ribose 5-phosphate + D-xylulose 5-phosphate
- TalB, Transaldolase (COG0176; EC 2.2.1.2): DESAF_RS01525 (WP_014258517.1, 367 aa)
  D-sedoheptulose 7-phosphate + D-glyceraldehyde 3-phosphate = D-erythrose 4-phosphate + beta-D-fructose 6-phosphate
Not found in this genome: Gnd (COG0362)

Pathway or system: Pentose phosphate pathway.
